Lysine biosynthesis in Klebsiella pneumoniae sub pneumoniae MGH 78578 ATCC 700721

Genome GCF_000016305.1 (Gammaproteobacteria); 9 of 12 orthologous groups present.

- MetL1, Aspartate kinase (COG0527; EC 2.7.2.4): KPN_RS00010 (WP_011977629.1, 820 aa), KPN_RS22825 (WP_002882944.1, 810 aa), KPN_RS23750 (WP_004146591.1, 449 aa)
- Asd, Aspartate-semialdehyde dehydrogenase (COG0136; EC 1.2.1.11): KPN_RS09530 (WP_015958436.1, 372 aa), KPN_RS14540 (WP_015958767.1, 337 aa), KPN_RS20525 (WP_002920570.1, 368 aa)
- DapB, 4-hydroxy-tetrahydrodipicolinate reductase (COG0289; EC 1.17.1.8): KPN_RS00200 (WP_004151369.1, 273 aa)
- AbgB, N-acetyldiaminopimelate deacetylase (COG1473; EC 3.5.1.47): KPN_RS02820 (WP_012068391.1, 392 aa), KPN_RS05190 (WP_004147828.1, 388 aa), KPN_RS06955 (WP_002901900.1, 389 aa), KPN_RS08230 (WP_004176321.1, 481 aa), KPN_RS08235 (WP_015958358.1, 436 aa), KPN_RS10230 (WP_015958491.1, 373 aa), KPN_RS11275 (WP_004148649.1, 385 aa)
- DapF, Diaminopimelate epimerase (COG0253; EC 5.1.1.7): KPN_RS23210 (WP_041937692.1, 274 aa)
- LysA, Diaminopimelate decarboxylase (COG0019; EC 4.1.1.20): KPN_RS17435 (WP_002915990.1, 420 aa)
- ARO8, 2-aminoadipate aminotransferase (COG1167; EC 2.6.1.39): KPN_RS02235 (WP_012068366.1, 475 aa), KPN_RS02325 (WP_012068372.1, 483 aa), KPN_RS03085 (WP_012068408.1, 444 aa), KPN_RS03090 (WP_023300819.1, 487 aa), KPN_RS10380 (WP_004180141.1, 470 aa), KPN_RS14850 (WP_002913617.1, 432 aa), KPN_RS18300 (WP_015958985.1, 393 aa), KPN_RS20675 (WP_004181476.1, 507 aa), KPN_RS25670 (WP_002887384.1, 470 aa)
- LysX, LysW-2-aminoadipate ligase (COG0189; EC 6.3.2.43): KPN_RS04765 (WP_002896363.1, 300 aa), KPN_RS18120 (WP_002916600.1, 316 aa)
- Lys2b, 2-aminoadipate reductase (COG3320; EC 1.2.1.31): KPN_RS16730 (WP_015958889.1, 369 aa)
Not found in this genome: DapA (COG0329), DapD (COG2171), Saccharopine reductase (COG1748)
